# Complement and coagulation cascades - Symphalangus syndactylus (siamang)
KEGG pathway ssyn04610
Organism: Symphalangus syndactylus (siamang) (Eukaryotes > Animals > Mammals > Primates)
The steps and any description are KEGG's general ones. This genome's genes are matched to them by orthology.
Class: Organismal Systems > Immune system

[Interactions and regulation (reference wiring, genes placed by orthology)]
F7 activates Coagulation factor VIIa.
C3 activates Complement C3(H2O).
The complex of Complement C3(H2O) + CFD activates Complement C3(H2O)/Complement factor Bb.
Complement C3(H2O)/Complement factor Bb activates C3.
C3 activates Complement component 3b.
SERPINC1/SERPINA5 inhibits Coagulation factor IXa.
The complex of Coagulation factor IXa + Coagulation factor VIIIa activates F10.
F10 activates Coagulation factor Xa.
The complex of VWF + F8 activates Coagulation factor VIIIa.
SERPINC1/SERPING1 inhibits Coagulation factor XIa, Coagulation factor XIIa and Plasma kallikrein.
Coagulation factor XIIa activates F11 and KLKB1.
F11 activates Coagulation factor XIa.
Coagulation factor XIa activates F9.
F9 activates Coagulation factor IXa.
KLKB1 activates Plasma kallikrein.
Plasma kallikrein activates F12, KNG1 and PLG.
F12 activates Coagulation factor XIIa.
KNG1 activates Bradykinin.
Bradykinin activates BDKRB1/BDKRB2.
PLG activates Plasmin.
Plasmin activates C3 and C5.
C3 activates C3a anaphylatoxin.
C3a anaphylatoxin activates C3AR1.
C5 activates Complement component 5b and C5a anaphylatoxin.
C5a anaphylatoxin activates C5AR1.
SERPING1 inhibits C1QA group (C1QA, C1QB, C1QC, C1R, C1S) and the complex of MBL2/129480954 [MBL] + MASP1/MASP2.
C1QA group activates 129473280 [C4] and C2.
129473280 [C4] activates Complement component 4b/Complement component 2a.
Complement component 4b/Complement component 2a activates C3.
C2 activates Complement component 4b/Complement component 2a.
The complex of MBL2/129480954 [MBL] + MASP1/MASP2 activates 129473280 [C4] and C2.
CFD activates the complex of Complement C3(H2O) + CFB.
TFPI inhibits Coagulation factor VIIa and Coagulation factor Xa.
The complex of F3 + Coagulation factor VIIa activates F10.
The complex of Coagulation factor Xa + Coagulation factor Va activates F2.
F2 activates Thrombin.
Thrombin activates FGA/FGB/FGG, F13A1/F13B, F2R, F2RL2/F2RL3, CPB2, C3 and C5.
F13A1/F13B activates Coagulation factor XIIIa.
CPB2 inhibits Plasmin.
FGA/FGB/FGG activates Fibrin.
F5 activates Coagulation factor Va.
SERPINA5 inhibits APC.
APC inhibits SERPINE1/SERPINA5/SERPINE2.
APC activates F2R.
SERPINE1/SERPINA5/SERPINE2 inhibits PLAT and PLAU.
PLAU activates PLG and PLAUR.
PLAT activates PLG.
The complex of Complement component 3b + CFD activates Complement component 3b/Complement factor Bb.
Complement component 3b/Complement factor Bb activates C3.
CFD activates the complex of Complement component 3b + CFB.
SERPINC1/SERPINA5 inhibits Coagulation factor Xa.
The complex of Thrombin + THBD + PROCR activates PROC.
PROC activates APC.
The complex of APC + PROS1 inhibits Coagulation factor Va and Coagulation factor VIIIa.
A2M inhibits PLAU.
SERPINA1/SERPING1 inhibits PLAU.
The complex of C4BPA/CD46/129458816 [C4BPA] + CFI activates Complement component 4b.
Complement component 4b/Complement component 2a/Complement component 3b activates C5.
Complement component 3b/Complement factor Bb activates C5.
The complex of CFI + CR1/CD46 activates Complement component 3b.
Complement component 3b activates VSIG4 and CR1.
SERPINC1 group (SERPINC1, SERPINA5, SERPIND1, SERPINE2) inhibits Thrombin.
A2M inhibits Thrombin.
A2M inhibits Plasmin.
SERPINA1/SERPINE2/SERPING1 inhibits Plasmin.
CD59 inhibits Complement component 5b.
The complex of CFI + CR1 activates Complement iC3b.
Complement iC3b activates VSIG4, CR1, CR2, ITGAM/ITGB2 and ITGAX/ITGB2.
Complement component 3d activates CR2.
CLU inhibits Complement component 5b.
VTN inhibits the complex of C6 group (C6, C7, C8A, C8B, C8G, C9) + Complement component 5b.

[Genes]
CPB2 (129463694): carboxypeptidase B2 [K01300; EC 3.4.17.20]
F2 (129484157): coagulation factor II (thrombin) [K01313; EC 3.4.21.5]
F10 (129464132): coagulation factor X [K01314; EC 3.4.21.6]
PLG (129476213): plasminogen [K01315; EC 3.4.21.7]
F7 (129464195): coagulation factor VII [K01320; EC 3.4.21.21]
F9 (129475234): coagulation factor IX (Christmas factor) [K01321; EC 3.4.21.22]
F11 (129481341): coagulation factor XI [K01323; EC 3.4.21.27]
KLKB1 (129481339): plasma kallikrein [K01324; EC 3.4.21.34]
F12 (129485976): coagulation factor XII (Hageman factor) [K01328; EC 3.4.21.38]
C1R (129483447): (RefSeq) complement C1r subcomponent isoform X1 [K01330; EC 3.4.21.41]
C1S (129483448): (RefSeq) complement C1s subcomponent isoform X2 [K01331; EC 3.4.21.42]
C2 (129473846): complement component 2 [K01332; EC 3.4.21.43]
CFI (129480723): complement factor I [K01333; EC 3.4.21.45]
CFD (129466492): complement factor D [K01334; EC 3.4.21.46]
CFB (129473845): complement factor B [K01335; EC 3.4.21.47]
PLAT (129491549): tissue plasminogen activator [K01343; EC 3.4.21.68]
PROC (129472463): protein C (activated) [K01344; EC 3.4.21.69]
PLAU (129481004): urokinase plasminogen activator [K01348; EC 3.4.21.73]
KNG1 (134732976): kininogen [K03898]
F8 (129476347): coagulation factor VIII [K03899]
VWF (129483487): von Willebrand factor [K03900]
F3 (134733728): coagulation factor III (tissue factor) [K03901]
F5 (134734508): coagulation factor V (labile factor) [K03902]
FGA (129480336): fibrinogen alpha chain [K03903]
FGB (129481160): fibrinogen beta chain [K03904]
FGG (129480337): fibrinogen gamma chain [K03905]
F13B (129458391): coagulation factor XIII B polypeptide [K03906]
THBD (129474639): thrombomodulin [K03907]
PROS1 (129471383): protein S [K03908]
TFPI (129488158): tissue factor pathway inhibitor [K03909]
A2M (129483395): (RefSeq) alpha-2-macroglobulin [K03910]
SERPINC1 (134734546): antithrombin III [K03911]
SERPIND1 (129467675): heparin cofactor II [K03912]
SERPINA5 (129488880): protein C inhibitor [K03913]
F2R (129493291): coagulation factor II (thrombin) receptor [K03914]
BDKRB1 (129487472): bradykinin receptor B1 [K03915]
BDKRB2 (129487473): bradykinin receptor B2 [K03916]
F13A1 (129472938): coagulation factor XIII A1 polypeptide [K03917; EC 2.3.2.13]
SERPINE1 (129489692): plasminogen activator inhibitor 1 [K03982]
SERPINA1 (129487489): alpha-1-antitrypsin [K03984]
PLAUR (129466180): plasminogen activator, urokinase receptor [K03985]
C1QA (129472391): (RefSeq) complement C1q subcomponent subunit A [K03986]
C1QB (129472389): (RefSeq) complement C1q subcomponent subunit B [K03987]
C1QC (129472390): (RefSeq) complement C1q subcomponent subunit C isoform X1 [K03988]
129473280: complement component 4 [K03989]
C3 (129461217): (RefSeq) complement C3 [K03990]
MBL2 (129480203): (RefSeq) mannose-binding protein C [K03991]
129480954: mannose-binding protein A-like [K03991]
MASP1 (134732982): mannan-binding lectin serine protease 1 [K03992; EC 3.4.21.-]
MASP2 (129472591): mannan-binding lectin serine protease 2 [K03993; EC 3.4.21.104]
C5 (129478938): complement component 5 [K03994]
C6 (129464479): complement component 6 [K03995]
C7 (129464819): complement component 7 [K03996]
C8A (129458472): complement component 8 subunit alpha [K03997]
C8B (129458567): complement component 8 subunit beta [K03998]
C8G (129478661): complement component 8 subunit gamma [K03999]
C9 (129464688): complement component 9 [K04000]
SERPING1 (129490769): C1 inhibitor [K04001]
C4BPA (129458489): complement component 4 binding protein alpha [K04002]
129458816: complement component 4 binding protein alpha [K04002]
CD55 (129458487): decay accelerating factor [K04006]
CD46 (129458603): membrane cofactor protein [K04007]
CD59 (129484268): CD59 antigen [K04008]
C3AR1 (129483414): C3a anaphylatoxin chemotactic receptor [K04009]
C5AR1 (129461194): C5a anaphylatoxin chemotactic receptor 1 [K04010]
CR1 (129458600): (RefSeq) complement receptor type 1 [K04011]
CR2 (129458601): complement receptor type 2 [K04012]
F2RL2 (129493184): coagulation factor II (thrombin) receptor-like 2 [K04235]
F2RL3 (129460797): coagulation factor II (thrombin) receptor-like 3 [K04236]
VTN (129470385): vitronectin [K06251]
ITGAM (129492586): (RefSeq) integrin alpha-M isoform X1 [K06461]
ITGAX (129492587): integrin alpha X [K06462]
ITGB2 (129483097): (RefSeq) integrin beta-2 isoform X1 [K06464]
PROCR (129474859): protein C receptor, endothelial (EPCR) [K06557]
SERPINE2 (129488508): glia-derived nexin [K16643]
CLU (129491440): clusterin [K17252]
VSIG4 (129475587): V-set and immunoglobulin domain-containing protein 4 [K19822]
CFHR5 (129458176): complement factor H-related protein 5 [K23817]
ADTRP (129473319): androgen-dependent TFPI-regulating protein [K29010]
